Organism: Tarenaya hassleriana
Source: MapMan bin assignment (PLAZA 5.0)

Genes assigned to this bin (1):
- THA.LOC104805567

MapMan bin: Phytohormone action > abscisic acid > biosynthesis > neoxanthin synthase (ABA4)
Identifier: 11.1.1.2
Parent bin: Phytohormone action > abscisic acid > biosynthesis
